Organism: Prauserella flavalba. Proteins placed by automatic annotation (unreviewed entries).

Other members. Genes: BA062_37620 (A0A318LF38)

Pathway: glycosylphosphatidylinositol-anchor biosynthesis (glycolipid biosynthesis) in Prauserella flavalba.
